Organism: Triticum turgidum
Source: MapMan bin assignment (PLAZA 5.0)

Genes assigned to this bin (2):
- TRITD1Av1G143790
- TRITD1Bv1G136060

MapMan bin: Coenzyme metabolism > chlorophyll metabolism > chlorophyll biosynthesis > chlorophyll synthase (CHLG)
Identifier: 7.13.1.5
Parent bin: Coenzyme metabolism > chlorophyll metabolism > chlorophyll biosynthesis
